Organism: Acidipropionibacterium virtanenii. Proteins placed by automatic annotation (unreviewed entries).

Sub-pathway: AMP from ADP
Step 1 of 1: adenylate kinase (EC 2.7.4.3). Genes: adk (JS278_00966, A0A344USA1)
  AMP + ATP = 2 ADP [RHEA:12973]

Sub-pathway: AMP from adenine
Step 1 of 1: adenine phosphoribosyltransferase (EC 2.4.2.7). Genes: apt (JS278_01611, A0A344UU27)
  AMP + diphosphate = 5-phospho-alpha-D-ribose 1-diphosphate + adenine [RHEA:16609]

Pathway: AMP biosynthesis via salvage pathway (purine metabolism) in Acidipropionibacterium virtanenii.
